Tetrahydrofolate biosynthesis in Vineibacter terrae

Class: Cofactor biosynthesis. Proteins placed by automatic annotation (unreviewed entries).

Sub-pathway: 7,8-dihydrofolate from 2-amino-4-hydroxy-6-hydroxymethyl-7,8-dihydropteridine diphosphate and 4-aminobenzoate
Step 1 of 2: dihydropteroate synthase (EC 2.5.1.15). Genes: folP (FHP25_36410, A0A5C8P9I5)
  (7,8-dihydropterin-6-yl)methyl diphosphate + 4-aminobenzoate = 7,8-dihydropteroate + diphosphate [RHEA:19949]
Step 2 of 2: tetrahydrofolate synthase (EC 6.3.2.17). Genes: FHP25_15795 (A0A5C8PMA9)
  (6S)-5,6,7,8-tetrahydrofolyl-(gamma-L-Glu)(n) + L-glutamate + ATP = (6S)-5,6,7,8-tetrahydrofolyl-(gamma-L-Glu)(n+1) + ADP + phosphate + H(+) [RHEA:10580]

Not placed at a step:
Other members. Genes: folK (FHP25_33490, A0A5C8PAA0)
